Organism: Pedobacter frigidisoli. Proteins placed by automatic annotation (unreviewed entries).

Sub-pathway: D-alanine from L-alanine
Step 1 of 1: alanine racemase (EC 5.1.1.1). Genes: EZ449_02905 (A0A4R0P7W5)
  L-alanine = D-alanine [RHEA:20249]

Pathway: D-alanine biosynthesis (amino-acid biosynthesis) in Pedobacter frigidisoli.
